Organism: Actinidia chinensis
Source: MapMan bin assignment (PLAZA 5.0)

Peroxisomal (1):
Actinidia21457

Non-peroxisomal (3):
Actinidia14496, Actinidia21677, Actinidia24743

MapMan bin: Photosynthesis > photorespiration > hydroxypyruvate reductase activities
Identifier: 1.3.6
Parent bin: Photosynthesis > photorespiration
Child terms with annotated genes: Photosynthesis > photorespiration > hydroxypyruvate reductase activities > peroxisomal hydroxypyruvate reductase (HPR1) (1); Photosynthesis > photorespiration > hydroxypyruvate reductase activities > non-peroxisomal hydroxypyruvate reductase (HPR) (3)
